# Thiamine metabolism - Shewanella mangrovisoli
KEGG pathway smay00730
Organism: Shewanella mangrovisoli (Prokaryotes > Bacteria > other Gammaproteobacteria > Shewanella)
Derived from the reference map by orthology, which does not show that the pathway is active here.
Class: Metabolism > Metabolism of cofactors and vitamins

Thiamine biosynthesis, prokaryotes, AIR (+ DXP/tyrosine) => TMP/TPP (module M00127, complete in this genome)
Step 1: Sulfur-carrier protein => Adenylyl-[sulfur-carrier protein]. Sulfur-carrier protein + ATP <=> Adenylyl-[sulfur-carrier protein] + Diphosphate (R07459, EC 2.7.7.73). Catalysed by sulfur carrier protein ThiS adenylyltransferase: K0H60_09845.
Step 2: Adenylyl-[sulfur-carrier protein] => Thiocarboxy-[sulfur-carrier protein]. [Enzyme]-S-sulfanylcysteine + Adenylyl-[sulfur-carrier protein] + Reduced acceptor <=> AMP + Thiocarboxy-[sulfur-carrier protein] + [Enzyme]-cysteine + Acceptor (R07461, EC 2.8.1.4). Catalysed by tRNA uracil 4-sulfurtransferase: thiI (K0H60_14595).
Step 3: New starting compound: L-Tyrosine => Iminoglycine. L-Tyrosine + S-Adenosyl-L-methionine + Reduced acceptor <=> Iminoglycine + 4-Cresol + 5'-Deoxyadenosine + L-Methionine + Acceptor (R10246, EC 4.1.99.19). Catalysed by 2-iminoacetate synthase: thiH (K0H60_09860).
Step 4: 1-Deoxy-D-xylulose 5-phosphate + Iminoglycine + Thiocarboxy-[sulfur-carrier protein] => 2-[(2R,5Z)-2-Carboxy-4-methylthiazol-5(2H)-ylidene]ethyl phosphate. 1-Deoxy-D-xylulose 5-phosphate + Iminoglycine + Thiocarboxy-[sulfur-carrier protein] <=> 2-[(2R,5Z)-2-Carboxy-4-methylthiazol-5(2H)-ylidene]ethyl phosphate + Sulfur-carrier protein + 2 H2O (R10247, EC 2.8.1.10). Catalysed by thiazole synthase: K0H60_09855.
Step 5: 2-[(2R,5Z)-2-Carboxy-4-methylthiazol-5(2H)-ylidene]ethyl phosphate => 2-(2-Carboxy-4-methylthiazol-5-yl)ethyl phosphate. Reaction R09977. No gene is listed for this step.
Step 6: New starting compound: Aminoimidazole ribotide => 4-Amino-2-methyl-5-(phosphooxymethyl)pyrimidine. Aminoimidazole ribotide + S-Adenosyl-L-methionine <=> 4-Amino-2-methyl-5-(phosphooxymethyl)pyrimidine + 5'-Deoxyadenosine + L-Methionine + Formate + CO (R03472, EC 4.1.99.17). Catalysed by phosphomethylpyrimidine synthase: thiC (K0H60_09835).
Step 7: 4-Amino-2-methyl-5-(phosphooxymethyl)pyrimidine => 4-Amino-5-hydroxymethyl-2-methylpyrimidine diphosphate. ATP + 4-Amino-2-methyl-5-(phosphooxymethyl)pyrimidine <=> ADP + 4-Amino-5-hydroxymethyl-2-methylpyrimidine diphosphate (R04509, EC 2.7.4.7). Catalysed by hydroxymethylpyrimidine kinase / phosphomethylpyrimidine kinase / thiamine-phosphate diphosphorylase: thiE (K0H60_09840).
Step 8: 4-Amino-5-hydroxymethyl-2-methylpyrimidine diphosphate + 2-(2-Carboxy-4-methylthiazol-5-yl)ethyl phosphate => Thiamin monophosphate. 4-Amino-5-hydroxymethyl-2-methylpyrimidine diphosphate + 2-(2-Carboxy-4-methylthiazol-5-yl)ethyl phosphate <=> Thiamin monophosphate + Diphosphate + CO2 (R10712, EC 2.5.1.3). Catalysed by hydroxymethylpyrimidine kinase / phosphomethylpyrimidine kinase / thiamine-phosphate diphosphorylase: thiE.
Step 9: Thiamin monophosphate => Thiamin diphosphate. ATP + Thiamin monophosphate <=> ADP + Thiamin diphosphate (R00617, EC 2.7.4.16). Catalysed by thiamine-monophosphate kinase: thiL (K0H60_05870).

Thiamine salvage pathway, HMP/HET => TMP (module M00899, partly present)
Step 1: 5-(2-Hydroxyethyl)-4-methylthiazole => 4-Methyl-5-(2-phosphooxyethyl)thiazole. Reaction R04448. No gene is listed for this step.
Step 2: New starting compound: 4-Amino-5-hydroxymethyl-2-methylpyrimidine => 4-Amino-2-methyl-5-(phosphooxymethyl)pyrimidine. ATP + 4-Amino-5-hydroxymethyl-2-methylpyrimidine <=> ADP + 4-Amino-2-methyl-5-(phosphooxymethyl)pyrimidine (R03471, EC 2.7.1.49). Catalysed by hydroxymethylpyrimidine kinase / phosphomethylpyrimidine kinase / thiamine-phosphate diphosphorylase: thiE.
Step 3: 4-Amino-2-methyl-5-(phosphooxymethyl)pyrimidine => 4-Amino-5-hydroxymethyl-2-methylpyrimidine diphosphate. Reaction R04509 (thiE), as in step 7 of module M00127.
Step 4: 4-Amino-5-hydroxymethyl-2-methylpyrimidine diphosphate + 4-Methyl-5-(2-phosphooxyethyl)thiazole => Thiamin monophosphate. 4-Amino-5-hydroxymethyl-2-methylpyrimidine diphosphate + 4-Methyl-5-(2-phosphooxyethyl)thiazole <=> Diphosphate + Thiamin monophosphate (R03223, EC 2.5.1.3). Catalysed by hydroxymethylpyrimidine kinase / phosphomethylpyrimidine kinase / thiamine-phosphate diphosphorylase: thiE.

Further reactions
- Thiamin monophosphate => Thiamine. Thiamin monophosphate + H2O <=> Thiamine + Orthophosphate (R02135, EC 3.1.3.1, 3.1.3.100). Catalysed by alkaline phosphatase: K0H60_17250, K0H60_17740, K0H60_17745; ribosome biogenesis GTPase / thiamine phosphate phosphatase: rsgA (K0H60_03235).
- Thiamin diphosphate => Thiamin monophosphate. Thiamin diphosphate + H2O <=> Thiamin monophosphate + Orthophosphate (R00615, EC 3.6.1.-). Catalysed by ribosome biogenesis GTPase / thiamine phosphate phosphatase: rsgA.
- Thiamin diphosphate => Thiamin triphosphate. Thiamin diphosphate + ADP <=> Thiamin triphosphate + AMP (R11319, EC 2.7.4.3). Catalysed by adenylate kinase: adk (K0H60_12280).
- D-Glyceraldehyde 3-phosphate + Pyruvate => 1-Deoxy-D-xylulose 5-phosphate. Pyruvate + D-Glyceraldehyde 3-phosphate <=> 1-Deoxy-D-xylulose 5-phosphate + CO2 (R05636, EC 2.2.1.7). Catalysed by 1-deoxy-D-xylulose-5-phosphate synthase: dxs (K0H60_14620).
- [Enzyme]-cysteine + L-Cysteine => [Enzyme]-S-sulfanylcysteine. [Enzyme]-cysteine + L-Cysteine <=> [Enzyme]-S-sulfanylcysteine + L-Alanine (R07460, EC 2.8.1.7). Catalysed by cysteine desulfurase: K0H60_11385.

Modules complete in this genome
- Thiamine biosynthesis, prokaryotes, AIR (+ DXP/tyrosine) => TMP/TPP (M00127)
